Protein homeostasis > ubiquitin-proteasome system > 26S proteasome > 19S regulatory particle > base subcomplex > regulatory component RPN10
Chenopodium quinoa, MapMan bin assignment (MapMan store resource 546)

Identifier: 19.2.5.2.1.9
Parent bin: Protein homeostasis > ubiquitin-proteasome system > 26S proteasome > 19S regulatory particle > base subcomplex

Genes assigned to this bin (2):
- aur62003353-ra
- aur62029483-ra
